Phosphate and sulfur in Novosphingobium capsulatum NBRC 12533
Subsystem of EMBL GEMs Novosphingobium capsulatum NBRC 12533, a genome-scale metabolic model of Novosphingobium capsulatum NBRC 12533. It holds 3 reactions and 1 gene.
The model file names no subsystems; reactions are grouped by the subsystem or pathway that their identifiers have in BiGG, VMH, KEGG or MetaCyc, so a group may be only a fragment of its pathway.

1. FmnRD dependent monooxygenase  methanesulfonate (FDMO_1)
   Methanesulfonate + O2 + Flavin mononucleotide reduced -> Formaldehyde + FMN + H+ + H2O + Sulfite  (cytosol)
   Genes: WP_084390868.1

2. FMN dependent monooxygenase  hexanesulfonate (FDMO3_1)
   O2 + Flavin mononucleotide reduced + Hexanesulfonate -> FMN + H+ + H2O + Sulfite + Hexanal  (cytosol)
   Genes: WP_084390868.1

3. FMN dependent monooxygenase  taurine (FDMO4_1)
   O2 + Taurine + Flavin mononucleotide reduced -> FMN + H+ + H2O + Sulfite + Aminoacetaldehyde  (cytosol)
   Genes: WP_084390868.1